IMP biosynthesis via de novo pathway in Neolecta irregularis DAH-3

Class: Purine metabolism. Proteins placed by automatic annotation (unreviewed entries).

Sub-pathway: 5-amino-1-(5-phospho-D-ribosyl)imidazole from N(2)-formyl-N(1)-(5-phospho-D-ribosyl)glycinamide
Step 1 of 2: phosphoribosylformylglycinamidine synthase (EC 6.3.5.3). Genes: NEOLI_000223 (A0A1U7LJU3)
  N(2)-formyl-N(1)-(5-phospho-beta-D-ribosyl)glycinamide + L-glutamine + ATP + H2O = 2-formamido-N(1)-(5-O-phospho-beta-D-ribosyl)acetamidine + L-glutamate + ADP + phosphate + H(+) [RHEA:17129]
Step 2 of 2: phosphoribosylformylglycinamidine cyclo-ligase (EC 6.3.3.1); phosphoribosylamine--glycine ligase (EC 6.3.4.13). Genes: NEOLI_000042 (A0A1U7LWI1)
  2-formamido-N(1)-(5-O-phospho-beta-D-ribosyl)acetamidine + ATP = 5-amino-1-(5-phospho-beta-D-ribosyl)imidazole + ADP + phosphate + H(+) [RHEA:23032]
  5-phospho-beta-D-ribosylamine + glycine + ATP = N(1)-(5-phospho-beta-D-ribosyl)glycinamide + ADP + phosphate + H(+) [RHEA:17453]

Sub-pathway: 5-amino-1-(5-phospho-D-ribosyl)imidazole-4-carboxylate from 5-amino-1-(5-phospho-D-ribosyl)imidazole (carboxylase route)
Step 1 of 1: phosphoribosylaminoimidazole carboxylase (EC 4.1.1.21). Genes: NEOLI_001610 (A0A1U7LR36)
  5-amino-1-(5-phospho-D-ribosyl)imidazole-4-carboxylate + H(+) = 5-amino-1-(5-phospho-beta-D-ribosyl)imidazole + CO2 [RHEA:10792]

Sub-pathway: 5-amino-1-(5-phospho-D-ribosyl)imidazole-4-carboxamide from 5-amino-1-(5-phospho-D-ribosyl)imidazole-4-carboxylate
Step 2 of 2: adenylosuccinate lyase (EC 4.3.2.2). Genes: NEOLI_004235 (A0A1U7LU99)
  (2S)-2-[5-amino-1-(5-phospho-beta-D-ribosyl)imidazole-4-carboxamido]succinate = 5-amino-1-(5-phospho-beta-D-ribosyl)imidazole-4-carboxamide + fumarate [RHEA:23920]
  N(6)-(1,2-dicarboxyethyl)-AMP = fumarate + AMP [RHEA:16853]

Sub-pathway: N(1)-(5-phospho-D-ribosyl)glycinamide from 5-phospho-alpha-D-ribose 1-diphosphate
Step 1 of 2: amidophosphoribosyltransferase (EC 2.4.2.14). Genes: NEOLI_002358 (A0A1U7LUW8)
  5-phospho-beta-D-ribosylamine + L-glutamate + diphosphate = 5-phospho-alpha-D-ribose 1-diphosphate + L-glutamine + H2O [RHEA:14905]

Not placed at a step:
Other members. Genes: NEOLI_003583 (A0A1U7LU71), NEOLI_002601 (A0A1U7LVL8)
